A KEGG organism pathway
Organism: Coraliomargarita algicola (Prokaryotes > Bacteria > Verrucomicrobiota > Coraliomargarita)
Genes are placed on KEGG's reference pathway by orthology. The organism may not use every step.
Only part of this genome's gene assignments is listed here.

Interactions and regulation (reference wiring, genes placed by orthology)
- Key: -> activation, -| inhibition, => induced expression, =| repressed expression, --- binding, -+- dissociation, ..> indirect effect, -/- lost interaction, ... state change.
- lpxA -> KDO2-lipid A

Genes
- lpxA (SH580_13920): UDP-N-acetylglucosamine acyltransferase [K00677; EC 2.3.1.129]
- lpxA (SH580_17460): UDP-N-acetylglucosamine acyltransferase [K00677; EC 2.3.1.129]
- SH580_01890: efflux RND transporter periplasmic adaptor subunit [K03585]
- SH580_21610: efflux RND transporter periplasmic adaptor subunit [K03585]

The pathway described above: Cationic antimicrobial peptide (CAMP) resistance - Coraliomargarita algicola
KEGG pathway calg01503
Class: Human Diseases > Drug resistance: antimicrobial

Cationic antimicrobial peptides (CAMPs) play an important role in host defense against microbial infection and are key components of the innate immune response. These are found among all classes of life ranging from prokaryotes to humans. In addition to the natural peptides, thousands of synthetic variants have been produced. CAMPs weaken the integrity of the bacterial inner and outer membranes and subsequently kill bacterial cells. On the other hand, bacteria have developed a number of mechanisms against CAMPs. These resistance mechanisms include decreased affinity to CAMPs by substitution of anionic cell surface constituents with cationic molecules; biosynthesis and crosslinking of cell envelope components; external trapping mechanisms that bind or neutralize the CAMPs by direct secretion of proteins, or the release of CAMPs binding molecules from the host cell surface; membrane efflux pumps; and production of peptidases.
